One subsystem of AGORA2 Bacteroides acidifaciens ERR2221211, a genome-scale metabolic model of Bacteroides acidifaciens ERR2221211, version 2.01: 13 reactions and 20 genes.

1. Amylomaltase (maltotriose), EC 2.4.1.25
   Maltose + maltotriose -> D-glucose + Maltotetraose  (cytosol)
   Genes: ERR2221211.contigs.RAST.CDS.1510

2. beta-glucosidase (methyl-alpha-D-glucoside), EC 3.2.1.21
   H2O + alpha-Methyl-D-glucoside <-> D-glucose + methanol  (cytosol)
   Genes: ERR2221211.contigs.RAST.CDS.1644 or ERR2221211.contigs.RAST.CDS.1271 or ERR2221211.contigs.RAST.CDS.3357 or ERR2221211.contigs.RAST.CDS.2190 or ERR2221211.contigs.RAST.CDS.3346 or ERR2221211.contigs.RAST.CDS.4340 or ERR2221211.contigs.RAST.CDS.1255 or ERR2221211.contigs.RAST.CDS.1256 or ERR2221211.contigs.RAST.CDS.2997 or ERR2221211.contigs.RAST.CDS.1120 or ERR2221211.contigs.RAST.CDS.4109 or ERR2221211.contigs.RAST.CDS.4715

3. beta-glucosidase, EC 3.2.1.21
   H2O + beta-Methylglucoside <-> D-glucose + methanol  (cytosol)
   Genes: ERR2221211.contigs.RAST.CDS.1256 or ERR2221211.contigs.RAST.CDS.4340 or ERR2221211.contigs.RAST.CDS.1255 or ERR2221211.contigs.RAST.CDS.1120 or ERR2221211.contigs.RAST.CDS.2997 or ERR2221211.contigs.RAST.CDS.4715 or ERR2221211.contigs.RAST.CDS.4109 or ERR2221211.contigs.RAST.CDS.1644 or ERR2221211.contigs.RAST.CDS.3357 or ERR2221211.contigs.RAST.CDS.1271 or ERR2221211.contigs.RAST.CDS.3346 or ERR2221211.contigs.RAST.CDS.2190

4. Maltose phosphorylase, EC 2.4.1.8
   Maltose + phosphate <-> beta D-Glucose 1-phosphate + D-glucose  (cytosol)
   Genes: ERR2221211.contigs.RAST.CDS.3685 and ERR2221211.contigs.RAST.CDS.3685

5. alpha,alpha-Trehalose:orthophosphate beta-D-glucosyltransferase, EC 2.4.1.64
   phosphate + Trehalose <-> beta D-Glucose 1-phosphate + D-glucose  (cytosol)
   Genes: ERR2221211.contigs.RAST.CDS.3685 and ERR2221211.contigs.RAST.CDS.3685

6. Amylomaltase (maltotetraose), EC 2.4.1.25
   Maltose + Maltotetraose -> D-glucose + maltopentaose  (cytosol)
   Genes: ERR2221211.contigs.RAST.CDS.1510

7. Amylomaltase (maltopentaose), EC 2.4.1.25
   Maltose + maltopentaose -> D-glucose + Maltohexaose  (cytosol)
   Genes: ERR2221211.contigs.RAST.CDS.1510

8. Amylomaltase (maltohexaose), EC 2.4.1.25
   Maltose + Maltohexaose -> D-glucose + maltoheptaose  (cytosol)
   Genes: ERR2221211.contigs.RAST.CDS.1510

9. 1,4-beta-D-Glucan glucohydrolase, EC 3.2.1.21
   cellobiose + H2O -> 2 D-glucose  (cytosol)
   Genes: ERR2221211.contigs.RAST.CDS.4109 or ERR2221211.contigs.RAST.CDS.4715 or ERR2221211.contigs.RAST.CDS.2997 or ERR2221211.contigs.RAST.CDS.1120 or ERR2221211.contigs.RAST.CDS.1256 or ERR2221211.contigs.RAST.CDS.4340 or ERR2221211.contigs.RAST.CDS.1255 or ERR2221211.contigs.RAST.CDS.3346 or ERR2221211.contigs.RAST.CDS.2190 or ERR2221211.contigs.RAST.CDS.3357 or ERR2221211.contigs.RAST.CDS.1271 or ERR2221211.contigs.RAST.CDS.1644

10. glycogen phosphorylase
   Glycogen + phosphate -> D-Glucose 1-phosphate  (cytosol)
   Genes: ERR2221211.contigs.RAST.CDS.4189

11. Alpha-Glucosidase, EC 3.2.1.20
   H2O + Maltose -> 2 D-glucose  (cytosol)
   Genes: (ERR2221211.contigs.RAST.CDS.1423 or ERR2221211.contigs.RAST.CDS.2088) or ERR2221211.contigs.RAST.CDS.3692

12. maltose O-acetyltransferase, EC 2.3.1.79
   Acetyl-CoA + Maltose <-> Acetyl-maltose + CoA  (cytosol)
   Genes: ERR2221211.contigs.RAST.CDS.240

13. Alpha, Alpha-Trehalase, EC 3.2.1.28
   H2O + Trehalose -> 2 D-glucose  (cytosol)
   Genes: ERR2221211.contigs.RAST.CDS.2998

Subsystem: Starch and sucrose metabolism